Histidine metabolism - Methanosarcina sp. WH1
KEGG pathway mef00340
Organism: Methanosarcina sp. WH1 (Prokaryotes > Archaea > Methanobacteriota > Methanosarcina)
Projected from a reference pathway through KEGG orthologs, so not all of it need apply to this organism.
Class: Metabolism > Amino acid metabolism

Histidine biosynthesis, PRPP => histidine (module M00026, partly present)
1. 5-Phospho-alpha-D-ribose 1-diphosphate <=> 1-(5-Phospho-D-ribosyl)-ATP. 1-(5-Phospho-D-ribosyl)-ATP + Diphosphate <=> ATP + 5-Phospho-alpha-D-ribose 1-diphosphate (R01071, EC 2.4.2.17). Catalysed by ATP phosphoribosyltransferase: MSWH1_0153.
2. 1-(5-Phospho-D-ribosyl)-ATP => Phosphoribosyl-AMP. 1-(5-Phospho-D-ribosyl)-ATP + H2O <=> Phosphoribosyl-AMP + Diphosphate (R04035, EC 3.6.1.31). Catalysed by phosphoribosyl-ATP pyrophosphohydrolase: MSWH1_2154.
3. Phosphoribosyl-AMP => 5-(5-Phospho-D-ribosylaminoformimino)-1-(5-phosphoribosyl)-imidazole-4-carboxamide. Phosphoribosyl-AMP + H2O <=> 5-(5-Phospho-D-ribosylaminoformimino)-1-(5-phosphoribosyl)-imidazole-4-carboxamide (R04037, EC 3.5.4.19). Catalysed by phosphoribosyl-AMP cyclohydrolase: MSWH1_2526.
4. 5-(5-Phospho-D-ribosylaminoformimino)-1-(5-phosphoribosyl)-imidazole-4-carboxamide <=> N-(5'-Phospho-D-1'-ribulosylformimino)-5-amino-1-(5''-phospho-D-ribosyl)-4-imidazolecarboxamide (R04640, EC 5.3.1.16). Catalysed by phosphoribosylformimino-5-aminoimidazole carboxamide ribotide isomerase: MSWH1_0489, MSWH1_0154.
5. N-(5'-Phospho-D-1'-ribulosylformimino)-5-amino-1-(5''-phospho-D-ribosyl)-4-imidazolecarboxamide => D-erythro-1-(Imidazol-4-yl)glycerol 3-phosphate. N-(5'-Phospho-D-1'-ribulosylformimino)-5-amino-1-(5''-phospho-D-ribosyl)-4-imidazolecarboxamide + L-Glutamine <=> D-erythro-1-(Imidazol-4-yl)glycerol 3-phosphate + 1-(5'-Phosphoribosyl)-5-amino-4-imidazolecarboxamide + L-Glutamate (R04558, EC 4.3.2.10). Catalysed by imidazole glycerol-phosphate synthase subunit HisF: MSWH1_2664; imidazole glycerol-phosphate synthase subunit HisH: MSWH1_2521.
6. D-erythro-1-(Imidazol-4-yl)glycerol 3-phosphate => 3-(Imidazol-4-yl)-2-oxopropyl phosphate. D-erythro-1-(Imidazol-4-yl)glycerol 3-phosphate <=> 3-(Imidazol-4-yl)-2-oxopropyl phosphate + H2O (R03457, EC 4.2.1.19). Catalysed by imidazoleglycerol-phosphate dehydratase: MSWH1_0155.
7. 3-(Imidazol-4-yl)-2-oxopropyl phosphate <=> L-Histidinol phosphate. L-Histidinol phosphate + 2-Oxoglutarate <=> 3-(Imidazol-4-yl)-2-oxopropyl phosphate + L-Glutamate (R03243, EC 2.6.1.9). Catalysed by histidinol-phosphate aminotransferase: MSWH1_3104.
8. L-Histidinol phosphate => L-Histidinol. Reaction R03013. No gene is listed for this step.
9. L-Histidinol => L-Histidinal. L-Histidinol + NAD+ <=> L-Histidinal + NADH + H+ (R03012, EC 1.1.1.23). Catalysed by histidinol dehydrogenase: MSWH1_0620.
10. L-Histidinal => L-Histidine. L-Histidinal + H2O + NAD+ <=> L-Histidine + NADH + H+ (R01163, EC 1.1.1.23). Catalysed by histidinol dehydrogenase: MSWH1_0620.

Compounds on the reference map, across all species
L-Glutamate; 2-Oxoglutarate; L-Aspartate; 5-Phospho-alpha-D-ribose 1-diphosphate; L-Histidine; Carnosine; Histamine; N-Formimino-L-glutamate; Urocanate; L-Histidinol; N-Formyl-L-aspartate; N-Formyl-L-glutamate; L-Histidinol phosphate; N(pi)-Methyl-L-histidine; beta-Alanyl-N(pi)-methyl-L-histidine; 3-(Imidazol-4-yl)-2-oxopropyl phosphate; L-Histidinal; 1-(5-Phospho-D-ribosyl)-ATP; Phosphoribosyl-AMP; Imidazole-4-acetate; Imidazol-5-yl-pyruvate; N-Formimino-L-aspartate; 4-Imidazolone-5-propanoate; 1-(5-Phosphoribosyl)imidazole-4-acetate; D-erythro-1-(Imidazol-4-yl)glycerol 3-phosphate; 1-(5'-Phosphoribosyl)-5-amino-4-imidazolecarboxamide; 5-(5-Phospho-D-ribosylaminoformimino)-1-(5-phosphoribosyl)-imidazole-4-carboxamide; N-(5'-Phospho-D-1'-ribulosylformimino)-5-amino-1-(5''-phospho-D-ribosyl)-4-imidazolecarboxamide; N-Methylhistamine; Imidazole-4-acetaldehyde; (1-Ribosylimidazole)-4-acetate; 4-Imidazolone-5-acetate; 4-(beta-Acetylaminoethyl)imidazole; Hydantoin-5-propionate; Imidazole lactate; Ergothioneine; Thiourocanic acid; 4-Oxoglutaramate; Hercynine; Methylimidazole acetaldehyde; Methylimidazoleacetic acid; N-Carbamyl-L-glutamate; Isoglutamine; Formylisoglutamine; Dihydrourocanate; S-(Hercyn-2-yl)-L-cysteine S-oxide; gamma-L-Glutamyl-S-(hercyn-2-yl)-L-cysteine S-oxide

Related pathways
* Pentose phosphate pathway; Purine metabolism; Alanine, aspartate and glutamate metabolism
